A KEGG organism pathway
Organism: Shewanella woodyi (Prokaryotes > Bacteria > other Gammaproteobacteria > Shewanella)
Projected from a reference pathway through KEGG orthologs, so not all of it need apply to this organism.

[Reaction sequence 1]
1) Phosphoenolpyruvate + D-Erythrose 4-phosphate => 2-Dehydro-3-deoxy-D-arabino-heptonate 7-phosphate. Phosphoenolpyruvate + D-Erythrose 4-phosphate + H2O <=> 2-Dehydro-3-deoxy-D-arabino-heptonate 7-phosphate + Orthophosphate (R01826, EC 2.5.1.54). Catalysed by 3-deoxy-7-phosphoheptulonate synthase: Swoo_2717, Swoo_1258, Swoo_0986.
2) 2-Dehydro-3-deoxy-D-arabino-heptonate 7-phosphate => 3-Dehydroquinate. 2-Dehydro-3-deoxy-D-arabino-heptonate 7-phosphate <=> 3-Dehydroquinate + Orthophosphate (R03083, EC 4.2.3.4). Catalysed by 3-dehydroquinate synthase: Swoo_0341.
3) 3-Dehydroquinate <=> 3-Dehydroshikimate. 3-Dehydroquinate <=> 3-Dehydroshikimate + H2O (R03084, EC 4.2.1.10). Catalysed by 3-dehydroquinate dehydratase II: Swoo_0546.
4) 3-Dehydroshikimate <=> Shikimate. Shikimate + NADP+ <=> 3-Dehydroshikimate + NADPH + H+ (R02413, EC 1.1.1.25). Catalysed by shikimate dehydrogenase: Swoo_0047.
5) Shikimate => Shikimate 3-phosphate. ATP + Shikimate <=> ADP + Shikimate 3-phosphate (R02412, EC 2.7.1.71). Catalysed by shikimate kinase: Swoo_0340.
6) Shikimate 3-phosphate <=> 5-O-(1-Carboxyvinyl)-3-phosphoshikimate. Phosphoenolpyruvate + Shikimate 3-phosphate <=> Orthophosphate + 5-O-(1-Carboxyvinyl)-3-phosphoshikimate (R03460, EC 2.5.1.19). Catalysed by 3-phosphoshikimate 1-carboxyvinyltransferase: Swoo_2309.
7) 5-O-(1-Carboxyvinyl)-3-phosphoshikimate => Chorismate. 5-O-(1-Carboxyvinyl)-3-phosphoshikimate <=> Chorismate + Orthophosphate (R01714, EC 4.2.3.5). Catalysed by chorismate synthase: Swoo_3017.

[Reaction sequence 2]
1) Chorismate => Anthranilate. Chorismate + Ammonia <=> Anthranilate + Pyruvate + H2O (R00985, EC 4.1.3.27). Catalysed by anthranilate synthase component I: Swoo_2912; anthranilate synthase component II: Swoo_2913. Alternatively: Chorismate + L-Glutamine <=> Anthranilate + Pyruvate + L-Glutamate (R00986, EC 4.1.3.27). Catalysed by anthranilate synthase component I: Swoo_2912; anthranilate synthase component II: Swoo_2913.
2) Anthranilate <=> N-(5-Phospho-D-ribosyl)anthranilate. N-(5-Phospho-D-ribosyl)anthranilate + Diphosphate <=> Anthranilate + 5-Phospho-alpha-D-ribose 1-diphosphate (R01073, EC 2.4.2.18). Catalysed by anthranilate phosphoribosyltransferase: Swoo_2914.
3) N-(5-Phospho-D-ribosyl)anthranilate <=> 1-(2-Carboxyphenylamino)-1-deoxy-D-ribulose 5-phosphate (R03509, EC 5.3.1.24). Catalysed by indole-3-glycerol phosphate synthase / phosphoribosylanthranilate isomerase: Swoo_2915.
4) 1-(2-Carboxyphenylamino)-1-deoxy-D-ribulose 5-phosphate <=> Indoleglycerol phosphate. 1-(2-Carboxyphenylamino)-1-deoxy-D-ribulose 5-phosphate <=> Indoleglycerol phosphate + CO2 + H2O (R03508, EC 4.1.1.48). Catalysed by indole-3-glycerol phosphate synthase / phosphoribosylanthranilate isomerase: Swoo_2915.
5) Indoleglycerol phosphate <=> L-Tryptophan. L-Serine + Indoleglycerol phosphate <=> L-Tryptophan + D-Glyceraldehyde 3-phosphate + H2O (R02722, EC 4.2.1.20). Catalysed by tryptophan synthase alpha chain: Swoo_2917; tryptophan synthase beta chain: Swoo_2916; tryptophan synthase beta chain: Swoo_2012.

[Reaction sequence 3]
1) Chorismate <=> Prephenate (R01715, EC 5.4.99.5). Catalysed by chorismate mutase: Swoo_3147; chorismate mutase / prephenate dehydratase: Swoo_1263; chorismate mutase / prephenate dehydrogenase: Swoo_1259.
2) Prephenate => Phenylpyruvate. Prephenate <=> Phenylpyruvate + H2O + CO2 (R01373, EC 4.2.1.51). Catalysed by chorismate mutase / prephenate dehydratase: Swoo_1263.
3) Phenylpyruvate <=> L-Phenylalanine. L-Phenylalanine + 2-Oxoglutarate <=> Phenylpyruvate + L-Glutamate (R00694, EC 2.6.1.1, 2.6.1.57, 2.6.1.9). Catalysed by aspartate aminotransferase: Swoo_2308; histidinol-phosphate aminotransferase: Swoo_4751, Swoo_2090; aromatic-amino-acid transaminase: Swoo_2411.

[Reaction sequence 4]
1) Chorismate <=> Prephenate. Reaction R01715 (Swoo_3147, Swoo_1263, Swoo_1259), as in step 1 of reaction sequence 3.
2) Prephenate <=> 3-(4-Hydroxyphenyl)pyruvate. Prephenate + NAD+ <=> 3-(4-Hydroxyphenyl)pyruvate + CO2 + NADH + H+ (R01728, EC 1.3.1.12). Catalysed by chorismate mutase / prephenate dehydrogenase: Swoo_1259.
3) 3-(4-Hydroxyphenyl)pyruvate <=> L-Tyrosine. L-Tyrosine + 2-Oxoglutarate <=> 3-(4-Hydroxyphenyl)pyruvate + L-Glutamate (R00734, EC 2.6.1.1, 2.6.1.57, 2.6.1.9). Catalysed by aspartate aminotransferase: Swoo_2308; histidinol-phosphate aminotransferase: Swoo_4751, Swoo_2090; aromatic-amino-acid transaminase: Swoo_2411.

[Further reactions]
  Prephenate => L-Arogenate. Oxaloacetate + L-Arogenate <=> L-Aspartate + Prephenate (R01731, EC 2.6.1.57). Catalysed by aromatic-amino-acid transaminase: Swoo_2411.
  L-Arogenate => L-Phenylalanine. L-Arogenate <=> L-Phenylalanine + H2O + CO2 (R00691, EC 4.2.1.51). Catalysed by chorismate mutase / prephenate dehydratase: Swoo_1263.
  Indoleglycerol phosphate <=> Indole. Indoleglycerol phosphate <=> Indole + D-Glyceraldehyde 3-phosphate (R02340, EC 4.2.1.20). Catalysed by tryptophan synthase alpha chain: Swoo_2917; tryptophan synthase beta chain: Swoo_2916; tryptophan synthase beta chain: Swoo_2012.
  Indole => L-Tryptophan. L-Serine + Indole <=> L-Tryptophan + H2O (R00674, EC 4.2.1.20). Catalysed by tryptophan synthase alpha chain: Swoo_2917; tryptophan synthase beta chain: Swoo_2916; tryptophan synthase beta chain: Swoo_2012.
  L-Phenylalanine => L-Tyrosine. Tetrahydrobiopterin + L-Phenylalanine + Oxygen <=> Dihydrobiopterin + L-Tyrosine + H2O (R01795, EC 1.14.16.1). Catalysed by phenylalanine-4-hydroxylase: Swoo_1715.

[Compounds on the reference map, across all species]
Phosphoenolpyruvate; L-Tryptophan; L-Phenylalanine; L-Tyrosine; Anthranilate; 5-Phospho-alpha-D-ribose 1-diphosphate; Phenylpyruvate; 3,4-Dihydroxybenzoate; Chorismate; Prephenate; D-Erythrose 4-phosphate; Quinate; D-Fructose 1,6-bisphosphate; L-Aspartate 4-semialdehyde; Indole; Shikimate; 3-Hydroxybenzoate; L-Arogenate; 3-Dehydroquinate; D-Fructose 1-phosphate; 3-(4-Hydroxyphenyl)pyruvate; 5-O-(1-Carboxyvinyl)-3-phosphoshikimate; 1-(2-Carboxyphenylamino)-1-deoxy-D-ribulose 5-phosphate; 3-Dehydroshikimate; Shikimate 3-phosphate; Indoleglycerol phosphate; N-(5-Phospho-D-ribosyl)anthranilate; 2-Dehydro-3-deoxy-D-arabino-heptonate 7-phosphate; 6-Deoxy-5-ketofructose 1-phosphate; 2-Amino-3,7-dideoxy-D-threo-hept-6-ulosonic acid; L-Homophenylalanine; 2-Oxo-4-phenylbutyric acid; 2-Benzylmalic acid; 3-Benzylmalic acid; (4R,5R)-4,5-Dihydroxycyclohexa-1(6),2-diene-1-carboxylate

Name of this pathway: Phenylalanine, tyrosine and tryptophan biosynthesis - Shewanella woodyi
KEGG pathway swd00400
Class: Metabolism > Amino acid metabolism

[Modules complete in this genome]
  Shikimate pathway, phosphoenolpyruvate + erythrose-4P => chorismate (M00022)
  Tryptophan biosynthesis, chorismate => tryptophan (M00023)
  Phenylalanine biosynthesis, chorismate => phenylpyruvate => phenylalanine (M00024)
  Tyrosine biosynthesis, chorismate => HPP => tyrosine (M00025)

[Related pathways]
  Glycolysis / Gluconeogenesis; Pentose phosphate pathway; Ubiquinone and other terpenoid-quinone biosynthesis; Tyrosine metabolism; Phenylalanine metabolism; Benzoate degradation; Tryptophan metabolism; Carbon fixation by Calvin cycle; Folate biosynthesis
